Protein modification > targeting peptide maturation > endomembrane system > site-1 protease (S1P)
Malus domestica, MapMan bin assignment (PLAZA 5.0)

Identifier: 18.11.1.2
Parent bin: Protein modification > targeting peptide maturation > endomembrane system

Genes assigned to this bin (2):
- MD02G1045500
- MD15G1183900
